MapMan bin: Cell wall organisation > sporopollenin > biosynthesis > fatty acyl-CoA reductase (MS2)
Species: Chenopodium quinoa
Database: MapMan bin assignment (PLAZA 5.0)
Identifier: 21.8.1.4
Parent bin: Cell wall organisation > sporopollenin > biosynthesis

Genes assigned to this bin (2):
- LOC110711748 (fatty acyl-CoA reductase 2-like)
- LOC110714887 (fatty acyl-CoA reductase 2-like)
